Clusters of the STRING functional association network
Organism: Selaginella moellendorffii
Each line gives the genes, then the name.

D8QV29_SELML, D8R4W5_SELML, D8RCG3_SELML, D8RSA3_SELML, D8T8E9_SELML -> Response to trehalose, and Activation of innate immune response
D8QYL6_SELML, D8R921_SELML, D8R922_SELML, D8RBT2_SELML, D8RER4_SELML, D8RIA5_SELML, D8RXU6_SELML, D8RYZ1_SELML, D8SV41_SELML, D8SXN4_SELML -> Shu complex, and Uncharacterized protein At4g18490-like
D8RER4_SELML, D8RIA5_SELML, D8RYZ1_SELML, D8SV41_SELML, D8SXN4_SELML -> BAT2, N-terminal, and Negative regulation of histone H3-K4 methylation
D8QPK0_SELML, GT61A3, D8RDC5_SELML, D8REI1_SELML, D8RHS3_SELML, D8RI24_SELML, D8RS29_SELML, D8S7R7_SELML, D8SKX3_SELML, D8T435_SELML -> Mixed, incl. Copine, and Organic solute transporter Ostalpha
D8QPK0_SELML, GT61A3, D8RHS3_SELML, D8SKX3_SELML, D8T435_SELML -> Mixed, incl. Copine, and NADPH dehydrogenase activity
D8QQ34_SELML, D8R3D3_SELML, D8R8U5_SELML, D8RF34_SELML, D8SD99_SELML -> rDNA protrusion
D8QQ29_SELML, MS5B-1, SmKC2_2, D8R3N2_SELML, D8R8U9_SELML, D8R9E1_SELML, D8RBJ5_SELML, D8RFZ5_SELML, MS5B-2, KRP3-1, D8RM79_SELML, D8RSS7_SELML, KRP1-1, D8RYQ0_SELML, D8RZ31_SELML, SmKC2_1, D8S320_SELML, KRP2-2, D8S6W3_SELML, D8S871_SELML, D8S990_SELML, D8S9A4_SELML, D8SIB7_SELML, D8SIC4_SELML, D8SKE7_SELML, KRP1-2, D8STI0_SELML, D8SVG9_SELML, D8SVN6_SELML, D8T0G1_SELML, D8T0P2_SELML, MS5A-2, DME1-1, D8T7D5_SELML, D8TAI5_SELML, D8TBQ7_SELML, D8TF63_SELML -> Mixed, incl. DNA dealkylation, and Cyclin-dependent protein serine/threonine kinase inhibitor activity
D8QQ29_SELML, MS5B-1, SmKC2_2, D8R3N2_SELML, D8R8U9_SELML, D8R9E1_SELML, MS5B-2, D8RM79_SELML, D8RSS7_SELML, D8RYQ0_SELML, D8RZ31_SELML, SmKC2_1, D8S320_SELML, D8S6W3_SELML, D8S871_SELML, D8S990_SELML, D8S9A4_SELML, D8SIB7_SELML, D8SIC4_SELML, D8SKE7_SELML, D8STI0_SELML, D8SVG9_SELML, D8SVN6_SELML, D8T0G1_SELML, D8T0P2_SELML, MS5A-2, DME1-1, D8T7D5_SELML, D8TAI5_SELML, D8TBQ7_SELML, D8TF63_SELML -> Mixed, incl. DNA dealkylation, and Tetratricopeptide repeat protein POLLENLESS 3/SULFUR DEFICIENCY-INDUCED 1
D8QQ29_SELML, MS5B-1, D8R3N2_SELML, D8R8U9_SELML, MS5B-2, D8RM79_SELML, D8RSS7_SELML, D8RYQ0_SELML, D8RZ31_SELML, D8S320_SELML, D8S871_SELML, D8SIB7_SELML, D8SIC4_SELML, D8SKE7_SELML, D8STI0_SELML, D8T0G1_SELML, MS5A-2, DME1-1, D8TBQ7_SELML, D8TF63_SELML -> Mixed, incl. Regulation of DNA demethylation, and Tetratricopeptide repeat protein POLLENLESS 3/SULFUR DEFICIENCY-INDUCED 1
MS5B-1, D8R3N2_SELML, MS5B-2, D8RM79_SELML, D8RYQ0_SELML, D8S320_SELML, D8S871_SELML, D8SIB7_SELML, D8SIC4_SELML, MS5A-2, D8TBQ7_SELML -> Mixed, incl. Tetratricopeptide repeat protein POLLENLESS 3/SULFUR DEFICIENCY-INDUCED 1, and SCAR/WAVE family
MS5B-1, D8R3N2_SELML, MS5B-2, D8S320_SELML, D8S871_SELML, MS5A-2 -> Tetratricopeptide repeat protein POLLENLESS 3/SULFUR DEFICIENCY-INDUCED 1, and Large family of predicted nucleotide-binding domains
D8QQ29_SELML, D8R8U9_SELML, D8RSS7_SELML, D8SKE7_SELML, D8T0G1_SELML -> Regulation of DNA demethylation
SmKC2_2, D8R9E1_SELML, SmKC2_1, D8S6W3_SELML, D8S990_SELML, D8S9A4_SELML, D8SVG9_SELML, D8SVN6_SELML, D8T7D5_SELML, D8TAI5_SELML -> Mixed, incl. Dymeclin, and E3 ubiquitin-protein ligase UBR7
SmKC2_2, D8R9E1_SELML, D8S990_SELML, D8SVN6_SELML, D8TAI5_SELML -> Dymeclin, and E3 ubiquitin-protein ligase UBR7
D8REG0_SELML, D8RG81_SELML, D8SPM7_SELML, D8T0F4_SELML, D8T3S6_SELML -> IPP transferase, and GTPase HflX
D8RBJ5_SELML, KRP3-1, KRP1-1, KRP2-2, KRP1-2 -> Cyclin-dependent protein serine/threonine kinase inhibitor activity
D8QP57_SELML, D8QQU1_SELML, D8QRB7_SELML, D8QRE7_SELML, D8QSJ9_SELML, CYP94J5P, D8QUX1_SELML, D8QWM4_SELML, D8QWV5_SELML, D8QXL2_SELML, D8QXL3_SELML, D8QZJ4_SELML, D8R1R8_SELML, D8R321_SELML, D8R3U7_SELML, D8R4J5_SELML, AIR3L2-1, D8R5K1_SELML, D8R837_SELML, D8RB17_SELML, D8RBQ3_SELML, D8REU9_SELML, D8RHG3_SELML, D8RHQ9_SELML, D8RIE0_SELML, D8RJI5_SELML, D8RJM8_SELML, AIR3L2-2, D8RK55_SELML, D8RL63_SELML, D8RLE1_SELML, ABI3A-1, D8RUF8_SELML, D8RW04_SELML, D8RZ29_SELML, D8S1U0_SELML, D8S2M4_SELML, D8S5N0_SELML, ABI3B-1, D8SFE6_SELML, D8SH15_SELML, D8SIW8_SELML, D8SMG0_SELML, D8SMP9_SELML, D8SV75_SELML, GBF_2, D8SWQ7_SELML, D8T0H4_SELML, D8T109_SELML, ABI3B-2, CBF2, D8T776_SELML, D8T7W9_SELML, D8T8N0_SELML, D8T9L2_SELML, ABI3A-2, D8TE37_SELML, D8TEI8_SELML, D8TEP3_SELML, D8TFS9_SELML -> Mostly uncharacterized, incl. AWPM-19-like, and Oil body-associated protein-like
D8QQU1_SELML, D8QSJ9_SELML, D8QUX1_SELML, D8QWM4_SELML, D8QWV5_SELML, D8QXL2_SELML, D8QXL3_SELML, D8R1R8_SELML, D8R4J5_SELML, AIR3L2-1, D8R837_SELML, D8REU9_SELML, D8RIE0_SELML, D8RJM8_SELML, AIR3L2-2, D8RK55_SELML, ABI3A-1, D8RUF8_SELML, D8RZ29_SELML, ABI3B-1, D8SH15_SELML, D8SV75_SELML, D8SWQ7_SELML, D8T0H4_SELML, D8T109_SELML, ABI3B-2, CBF2, D8T776_SELML, D8T7W9_SELML, D8T9L2_SELML, ABI3A-2, D8TE37_SELML, D8TEP3_SELML -> Mixed, incl. Oil body-associated protein-like, and Late embryogenesis abundant protein, SMP subgroup
D8QQU1_SELML, D8QSJ9_SELML, D8QUX1_SELML, D8QWM4_SELML, D8R1R8_SELML, D8R4J5_SELML, D8R837_SELML, D8REU9_SELML, D8RIE0_SELML, D8RJM8_SELML, D8RK55_SELML, D8RUF8_SELML, D8SWQ7_SELML, CBF2, D8T7W9_SELML, D8T9L2_SELML, D8TE37_SELML -> Mixed, incl. Late embryogenesis abundant protein, SMP subgroup, and Oil body-associated protein-like
D8QQU1_SELML, D8QSJ9_SELML, D8R1R8_SELML, D8R837_SELML, D8REU9_SELML, D8RIE0_SELML -> DNA-binding protein RHL1, and Oil body-associated protein-like
D8QUX1_SELML, D8R4J5_SELML, D8RUF8_SELML, D8SWQ7_SELML, D8T9L2_SELML -> Water Stress and Hypersensitive response, and Late embryogenesis abundant protein, SMP subgroup
D8QXL2_SELML, D8QXL3_SELML, AIR3L2-1, AIR3L2-2, ABI3A-1, D8RZ29_SELML, ABI3B-1, D8SH15_SELML, D8SV75_SELML, D8T0H4_SELML, ABI3B-2, D8T776_SELML, ABI3A-2, D8TEP3_SELML -> Mixed, incl. B3 domain-containing transcription factor LEC2-like, and Small hydrophilic plant seed protein
D8QXL2_SELML, ABI3B-1, D8T0H4_SELML, ABI3B-2, ABI3A-2, D8TEP3_SELML -> B3 domain-containing transcription factor LEC2-like, and Small hydrophilic plant seed protein
AIR3L2-1, AIR3L2-2, D8RZ29_SELML, D8SH15_SELML, D8SV75_SELML -> PA domain superfamily, and DNA-binding domain in plant proteins such as APETALA2 and EREBPs
D8QP57_SELML, D8QRB7_SELML, D8QRE7_SELML, CYP94J5P, D8QZJ4_SELML, D8R321_SELML, D8R3U7_SELML, D8R5K1_SELML, D8RB17_SELML, D8RBQ3_SELML, D8RHG3_SELML, D8RHQ9_SELML, D8RJI5_SELML, D8RL63_SELML, D8RLE1_SELML, D8RW04_SELML, D8S1U0_SELML, D8S2M4_SELML, D8S5N0_SELML, D8SFE6_SELML, D8SIW8_SELML, D8SMG0_SELML, D8SMP9_SELML, GBF_2, D8T8N0_SELML, D8TEI8_SELML, D8TFS9_SELML -> Mixed, incl. AWPM-19-like, and YbhB/YbcL
D8QP57_SELML, D8QRB7_SELML, D8R3U7_SELML, D8R5K1_SELML, D8RBQ3_SELML, D8S5N0_SELML, D8SFE6_SELML, D8SIW8_SELML, D8SMG0_SELML, D8SMP9_SELML, GBF_2, D8TFS9_SELML -> Mixed, incl. AWPM-19-like, and YbhB/YbcL
D8QP57_SELML, D8R3U7_SELML, D8R5K1_SELML, D8RBQ3_SELML, D8SFE6_SELML, D8TFS9_SELML -> Mixed, incl. YbhB/YbcL, and X-domain of DnaJ-containing
D8QRE7_SELML, CYP94J5P, D8QZJ4_SELML, D8RB17_SELML, D8RHG3_SELML, D8RHQ9_SELML, D8RL63_SELML, D8RW04_SELML, D8S2M4_SELML, D8T8N0_SELML, D8TEI8_SELML -> Mixed, incl. Caspase domain, and Oleosin
D8QRE7_SELML, D8RB17_SELML, D8RHG3_SELML, D8RW04_SELML, D8S2M4_SELML -> Mixed, incl. Oleosin
D8QPT6_SELML, D8QRF5_SELML, D8QS54_SELML, D8QUD6_SELML, D8R1U6_SELML, D8R403_SELML, D8R5L5_SELML, D8R9H1_SELML, D8RAW5_SELML, D8RCZ2_SELML, D8RF77_SELML, D8RHA5_SELML, D8RHA6_SELML, D8RIP5_SELML, D8RV06_SELML, D8RVG3_SELML, D8S1T6_SELML, D8SDD2_SELML, D8SFD1_SELML, D8SKN9_SELML -> Mixed, incl. Ribosomal protein Rsm22-like, and KH domain
CYP94J5P, D8QZJ4_SELML, D8RHQ9_SELML, D8T8N0_SELML, D8TEI8_SELML -> Caspase domain, and Low-temperature-induced 78kDa/65kDa
D8R629_SELML, D8R739_SELML, D8RW90_SELML, D8SMB9_SELML, D8SVZ2_SELML -> Mixed, incl. Transcription activator GLK1/2-like, and B-cell receptor-associated protein 29/31
D8QS54_SELML, D8QUD6_SELML, D8R403_SELML, D8R5L5_SELML, D8R9H1_SELML, D8RAW5_SELML, D8RF77_SELML, D8RHA5_SELML, D8RHA6_SELML, D8RIP5_SELML, D8RVG3_SELML, D8SDD2_SELML, D8SFD1_SELML, D8SKN9_SELML -> Mixed, incl. Ribosomal protein Rsm22-like, and KH domain
D8QPQ4_SELML, D8QQC4_SELML, D8QS17_SELML, D8QSQ4_SELML, D8QSY1_SELML, D8QYS0_SELML, D8R1X7_SELML, D8R255_SELML, D8R3P9_SELML, D8R4F0_SELML, D8R8L4_SELML, D8R8W8_SELML, FAMAL1-1, D8REY2_SELML, FAMAL1-2, ICE, D8RIS9_SELML, D8RJC2_SELML, D8RSX5_SELML, D8RVT2_SELML, D8SK65_SELML, D8SKS1_SELML, D8SNZ7_SELML, D8SSE0_SELML, D8SX37_SELML, D8SXL5_SELML, D8T261_SELML, D8T4F3_SELML, D8T6R9_SELML -> Mixed, incl. Epidermal patterning factor proteins, and Response to freezing
D8QPQ4_SELML, D8QQC4_SELML, D8QS17_SELML, D8QSQ4_SELML, D8QYS0_SELML, D8R1X7_SELML, D8R3P9_SELML, D8R4F0_SELML, D8R8L4_SELML, D8R8W8_SELML, FAMAL1-1, D8REY2_SELML, FAMAL1-2, ICE, D8RIS9_SELML, D8RSX5_SELML, D8RVT2_SELML, D8SK65_SELML, D8SKS1_SELML, D8SXL5_SELML, D8T4F3_SELML -> Epidermal patterning factor proteins, and Response to freezing
D8QPQ4_SELML, D8QSQ4_SELML, D8QYS0_SELML, D8R1X7_SELML, D8R4F0_SELML, D8R8W8_SELML, FAMAL1-1, D8REY2_SELML, D8SKS1_SELML, D8SXL5_SELML -> Response to freezing, and ELYS-like domain
D8QPQ4_SELML, D8QYS0_SELML, D8R4F0_SELML, D8R8W8_SELML, D8SKS1_SELML -> ELYS-like domain, and Cortical endoplasmic reticulum
D8QUD6_SELML, D8RAW5_SELML, D8RF77_SELML, D8RIP5_SELML, D8RVG3_SELML -> Ribosomal protein Rsm22-like, and Putative RNA methyltransferase
D8R3P9_SELML, D8RIS9_SELML, D8RVT2_SELML, D8SK65_SELML, D8T4F3_SELML -> Epidermal patterning factor proteins
D8QSY1_SELML, D8R255_SELML, D8RJC2_SELML, D8SNZ7_SELML, D8SSE0_SELML, D8T261_SELML -> Transcription factor BHLH95-like, and Glycosyltransferase 61
